Organism: Rhodopirellula islandica. Proteins placed by automatic annotation (unreviewed entries).

Sub-pathway: 2-hydroxy-3-oxobutyl phosphate from D-ribulose 5-phosphate
Step 1 of 1: 3,4-dihydroxy-2-butanone-4-phosphate synthase (EC 4.1.99.12); GTP cyclohydrolase II (EC 3.5.4.25). Genes: ribA (RISK_002022, A0A0J1BHZ4)
  D-ribulose 5-phosphate = (2S)-2-hydroxy-3-oxobutyl phosphate + formate + H(+) [RHEA:18457]
  GTP + 4 H2O = 2,5-diamino-6-hydroxy-4-(5-phosphoribosylamino)-pyrimidine + formate + 2 phosphate + 3 H(+) [RHEA:23704]

Sub-pathway: 5-amino-6-(D-ribitylamino)uracil from GTP
Step 2 of 4: diaminohydroxyphosphoribosylaminopyrimidine deaminase (EC 3.5.4.26); 5-amino-6-(5-phosphoribosylamino)uracil reductase (EC 1.1.1.193). Genes: RISK_001458 (A0A0J1BI75)
  2,5-diamino-6-hydroxy-4-(5-phosphoribosylamino)-pyrimidine + H2O + H(+) = 5-amino-6-(5-phospho-D-ribosylamino)uracil + NH4(+) [RHEA:21868]
  5-amino-6-(5-phospho-D-ribitylamino)uracil + NADP(+) = 5-amino-6-(5-phospho-D-ribosylamino)uracil + NADPH + H(+) [RHEA:17845]

Sub-pathway: riboflavin from 2-hydroxy-3-oxobutyl phosphate and 5-amino-6-(D-ribitylamino)uracil
Step 1 of 2: 6,7-dimethyl-8-ribityllumazine synthase (EC 2.5.1.78). Genes: ribH (RISK_001656, A0A0J1BIT9)
  (2S)-2-hydroxy-3-oxobutyl phosphate + 5-amino-6-(D-ribitylamino)uracil = 6,7-dimethyl-8-(1-D-ribityl)lumazine + phosphate + 2 H2O + H(+) [RHEA:26152]

Pathway: riboflavin biosynthesis (cofactor biosynthesis) in Rhodopirellula islandica.
